N-acetylneuraminate metabolism in Rhinopithecus roxellana

Class: Amino-sugar metabolism. Proteins placed by automatic annotation (unreviewed entries).

Member: N-acylneuraminate cytidylyltransferase (EC 2.7.7.43). Genes: CMAS (A0A2K6QIF4)
  an N-acylneuraminate + CTP = a CMP-N-acyl-beta-neuraminate + diphosphate [RHEA:11344]
Member: CMP-N-acetylneuraminate monooxygenase (EC 1.14.18.2). Genes: ENSRROG00000041462.1 (A0A2K6R4P7)
  CMP-N-acetyl-beta-neuraminate + 2 Fe(II)-[cytochrome b5] + O2 + 2 H(+) = CMP-N-glycoloyl-beta-neuraminate + 2 Fe(III)-[cytochrome b5] + H2O [RHEA:16145]
